Pantothenate/CoA biosynthesis in Calditerrivibrio nitroreducens DSM 19672

Genome GCF_000183405.1 (Deferribacterota); 7 of 13 orthologous groups present.

- PanB, Ketopantoate hydroxymethyltransferase (COG0413; EC 2.1.2.11): CALNI_RS05600 (WP_013451241.1, 270 aa)
- PanE, Ketopantoate reductase (COG1893; EC 1.1.1.169): CALNI_RS03045 (WP_013450732.1, 306 aa), CALNI_RS10755 (WP_013450331.1, 442 aa)
- PanD, Aspartate 1-decarboxylase (COG0853; EC 4.1.1.11): CALNI_RS05590 (WP_013451239.1, 117 aa)
- PanC, Pantothenate synthetase (pantoate--beta-alanine ligase, AMP-forming) (COG0414; EC 6.3.2.1): CALNI_RS05595 (WP_013451240.1, 281 aa)
- CoaBC, Phosphopantothenoylcysteine synthetase (COG0452; EC 4.1.1.36;EC 6.3.2.5): CALNI_RS05075 (WP_013451138.1, 396 aa)
- CoaD, Phosphopantetheine adenylyltransferase (COG0669; EC 2.7.7.3): CALNI_RS03255 (WP_013450775.1, 162 aa)
- CoaE, Dephospho-CoA kinase (COG0237; EC 2.7.1.24): CALNI_RS00210 (WP_013450176.1, 221 aa)
Not found in this genome: GadA (COG0076), aPPS (COG1701), CoaA (COG1072), PanK (COG5146), PoK (COG1829), CAB4 (COG1019)
